Clusters of the STRING functional association network
Organism: Ensifer meliloti

Mixed, incl. Prosthetic group metabolic process, and Molybdenum: AIL98032.1, AIL98033.1, AIL98242.1, moaB, AIL98990.1, moaD, msrQ, msrP, AIL99206.1, AIL99207.1, AIL99208.1, moaC, AIL99533.1, AIL99618.1, AIL99619.1, AIL99620.1, AIL99621.1, AIL99622.1, AIL99623.1, AIL99626.1, AIL99628.1, AIL99629.1, AIL99631.1, moaA, AIL99734.1, mobA, mobB, AIM00869.1, AIM00870.1, modC, AIM00872.1, AIM00873.1, AIM00929.1, AIM00930.1, AIM00931.1, AIM01095.1, AIM01096.1, thpR, AIM01098.1, AIM01099.1, AIM01100.1, AIM01101.1, AIM01102.1
Mixed, incl. Prosthetic group metabolic process, and Molybdate ion transport: AIL98032.1, AIL98033.1, AIL98242.1, moaB, AIL98990.1, moaD, moaC, AIL99533.1, AIL99618.1, AIL99619.1, AIL99620.1, AIL99621.1, AIL99622.1, AIL99623.1, AIL99626.1, AIL99628.1, AIL99629.1, AIL99631.1, moaA, AIL99734.1, mobA, mobB, AIM00869.1, AIM00870.1, modC, AIM00872.1, AIM00873.1, AIM00929.1, AIM00930.1, AIM00931.1
Prosthetic group metabolic process, and Molybdate ion transport: AIL98032.1, AIL98033.1, moaB, AIL98990.1, moaD, moaC, AIL99533.1, moaA, AIL99734.1, mobA, mobB, AIM00869.1, AIM00870.1, modC, AIM00872.1, AIM00873.1
Prosthetic group metabolic process: AIL98032.1, AIL98033.1, moaB, AIL98990.1, moaD, moaC, AIL99533.1, moaA, AIL99734.1, mobA, mobB
Prosthetic group metabolic process: moaB, AIL98990.1, moaD, moaC, AIL99533.1, moaA
Mixed, incl. RNA catabolic process, and RNA 3-end processing: pnp, rph, AIL98282.1, rnd, rnr, rne, nnrE, AIL99616.1, AIM00312.1, AIM00313.1, AIM00314.1, rppH
Molybdate ion transport, and D-alanine metabolic process: AIM00869.1, AIM00870.1, modC, AIM00872.1, AIM00873.1
Exoribonuclease activity, producing 5-phosphomonoesters, and mRNA catabolic process: pnp, rph, rnd, rnr, rne, AIL99616.1
Mixed, incl. Hypoxanthine catabolic process, and PilZ domain: AIL98242.1, AIL99618.1, AIL99619.1, AIL99620.1, AIL99621.1, AIL99622.1, AIL99623.1, AIL99626.1, AIL99628.1, AIL99629.1, AIL99631.1, AIM00929.1, AIM00930.1, AIM00931.1
Mixed, incl. Hypoxanthine catabolic process, and Molybdopterin molybdotransferase activity: AIL99619.1, AIL99620.1, AIL99621.1, AIM00929.1, AIM00930.1, AIM00931.1
Mixed, incl. Protein repair, and PDZ domain 6: msrQ, msrP, AIL99206.1, AIL99207.1, AIL99208.1, AIM01095.1, AIM01096.1, thpR, AIM01098.1, AIM01099.1, AIM01100.1, AIM01101.1, AIM01102.1
Mixed, incl. MacB, ATP-binding domain, and aspartate-tRNA ligase activity: thpR, AIM01098.1, AIM01099.1, AIM01100.1, AIM01101.1, AIM01102.1
Protein repair, and PDZ domain 6: msrQ, msrP, AIL99206.1, AIL99207.1, AIL99208.1
Mixed, incl. Helix_turn_helix ASNC type, and D-Glutamine and D-glutamate metabolism: AIL98092.1, AIL98093.1, AIL98116.1, AIL98197.1, AIL99079.1, ada, AIL99273.1, AIL99333.1, AIL99496.1, AIL99499.1, AIL99575.1, AIL99576.1, AIL99577.1, AIL99578.1, AIL99579.1, AIL99655.1, ttcA, glsA, AIL99659.1, murI, trmJ, AIL99662.1, AIL99743.1, AIL99744.1, AIL99746.1, AIL99747.1, AIL99748.1, AIL99749.1, AIL99900.1, AIL99904.1, AIM00014.1, AIM00026.1, AIM00341.1, AIM00643.1, AIM00883.1, AIM00969.1, AIM00970.1
Mixed, incl. Helix_turn_helix ASNC type, and D-Glutamine and D-glutamate metabolism: AIL98197.1, AIL99575.1, AIL99576.1, AIL99577.1, AIL99578.1, AIL99579.1, AIL99655.1, ttcA, glsA, AIL99659.1, murI, trmJ, AIL99662.1, AIL99747.1, AIL99748.1, AIL99749.1, AIL99900.1, AIM00026.1, AIM00643.1, AIM00883.1, AIM00969.1, AIM00970.1
Mixed, incl. D-Glutamine and D-glutamate metabolism, and Sulfurtransferase activity: AIL99575.1, AIL99576.1, AIL99577.1, AIL99578.1, AIL99579.1, AIL99655.1, ttcA, glsA, AIL99659.1, murI, trmJ, AIL99662.1, AIL99900.1
Mixed, incl. PP-loop family, and Aminotransferase class-V: AIL99575.1, AIL99576.1, AIL99577.1, AIL99578.1, AIL99579.1, AIL99655.1, ttcA
Mixed, incl. D-Glutamine and D-glutamate metabolism, and Tim44-like domain: glsA, AIL99659.1, murI, trmJ, AIL99662.1, AIL99900.1
Helix_turn_helix ASNC type: AIL98197.1, AIM00026.1, AIM00643.1, AIM00883.1, AIM00969.1, AIM00970.1
Mostly uncharacterized, incl. DUF218 domain, and Armadillo-type fold: AIL98092.1, AIL98093.1, AIL99079.1, ada, AIL99273.1, AIL99496.1, AIL99499.1, AIL99743.1, AIL99744.1, AIL99746.1, AIL99904.1, AIM00014.1
Mixed, incl. SGNH hydrolase-type esterase domain, and Transcriptional regulator TetR, C-terminal, Proteobacteria type: AIL99079.1, ada, AIL99273.1, AIL99496.1, AIL99904.1, AIM00014.1
Mixed, incl. DUF218 domain, and Armadillo-type fold: AIL98092.1, AIL98093.1, AIL99743.1, AIL99744.1, AIL99746.1
Mixed, incl. Exonuclease, and AhpD-like: pdeM, AIL98386.1, AIL98387.1, AIL98388.1, AIL99080.1, AIL99081.1, AIL99082.1, AIL99083.1, AIL99084.1, AIM00849.1, AIM00851.1, AIM00852.1
Mixed, incl. AhpD-like, and DNA ligase (ATP) activity: pdeM, AIL98386.1, AIL98387.1, AIL98388.1, AIM00851.1, AIM00852.1
Mixed, incl. AAA domain, and AraC-like ligand binding domain: AIL99080.1, AIL99081.1, AIL99082.1, AIL99083.1, AIL99084.1
Mixed, incl. LysE type translocator, and Lysozyme-like domain superfamily: AIL98068.1, AIL98069.1, AIL98071.1, AIL98073.1, AIL98074.1, recR, AIL98076.1, AIL98194.1, AIL98195.1, AIL98395.1, AIL98396.1, AIL98397.1, AIL98799.1, AIL98800.1, AIL98837.1, AIL98838.1, AIL99233.1, AIL99234.1, AIL99235.1, AIL99435.1, AIM00027.1, AIM00140.1, AIM00142.1, AIM00143.1, AIM00144.1, AIM00145.1, AIM00146.1, AIM00260.1, AIM00261.1, AIM00262.1, AIM00263.1, AIM00264.1, AIM00271.1, AIM00452.1, AIM00454.1, AIM00754.1, AIM00817.1, AIM00818.1, AIM00885.1, AIM00987.1, AIM00988.1, AIM00989.1, AIM01089.1, AIM01148.1, AIM01191.1
Mixed, incl. LysE type translocator, and WYL domain: AIL98068.1, AIL98069.1, AIL98071.1, AIL98073.1, AIL98074.1, recR, AIL98076.1, AIL98194.1, AIL98195.1, AIL98395.1, AIL98396.1, AIL98397.1, AIL98799.1, AIL98800.1, AIM00140.1, AIM00452.1, AIM00454.1, AIM00817.1, AIM00818.1, AIM00885.1, AIM00987.1, AIM00988.1, AIM00989.1, AIM01089.1, AIM01148.1
Mixed, incl. LysE type translocator, and WYL domain: AIL98068.1, AIL98069.1, AIL98071.1, AIL98073.1, AIL98074.1, recR, AIL98076.1, AIL98194.1, AIL98195.1, AIL98799.1, AIL98800.1, AIM00140.1, AIM00817.1, AIM00818.1, AIM00987.1, AIM00988.1, AIM00989.1, AIM01089.1, AIM01148.1
LysE type translocator: AIL98194.1, AIL98195.1, AIL98800.1, AIM00140.1, AIM00817.1, AIM00987.1, AIM00988.1, AIM00989.1, AIM01089.1, AIM01148.1
LysE type translocator: AIL98194.1, AIL98195.1, AIL98800.1, AIM00817.1, AIM01148.1
Mixed, incl. HIT domain, and WYL domain: AIL98068.1, AIL98069.1, AIL98071.1, AIL98073.1, AIL98074.1, recR, AIL98076.1
Mixed, incl. Transcription regulator LuxR, C-terminal, and EamA domain: AIL98395.1, AIL98396.1, AIL98397.1, AIM00452.1, AIM00454.1, AIM00885.1
RNA modification, and GTP binding domain: engB, AIL99160.1, trmL, dusA, mnmA, AIM00671.1, AIM00672.1, AIM00673.1, tilS, obgE, rsfS, rlmH, rlmN, AIM01208.1, AIM01209.1, rsmG, mnmG, mnmE
Mixed, incl. Transglycosylase SLT domain, and SnoaL-like domain: AIL98837.1, AIL98838.1, AIL99435.1, AIM00027.1, AIM00142.1, AIM00143.1, AIM00144.1, AIM00145.1, AIM00146.1, AIM00260.1, AIM00261.1, AIM00262.1, AIM00263.1, AIM00264.1, AIM00754.1, AIM01191.1
Mixed, incl. Glycoside hydrolase, family 25, and Asp/Glu racemase: AIM00027.1, AIM00142.1, AIM00143.1, AIM00144.1, AIM00145.1, AIM00146.1
tRNA processing, and AAA domain: trmL, dusA, mnmA, tilS, rlmN, AIM01208.1, AIM01209.1, rsmG, mnmG, mnmE
Mixed, incl. AAA domain, and MnmG, N-terminal domain: AIM01208.1, AIM01209.1, rsmG, mnmG, mnmE
Mixed, incl. SnoaL-like domain, and Nucleoside phosphorylase superfamily: AIL98838.1, AIM00260.1, AIM00261.1, AIM00262.1, AIM00263.1, AIM00264.1
Vitamin B6 metabolic process, and Extracellular region: pdxH, AIL98722.1, AIL99647.1, AIL99648.1, AIM00006.1, AIM00030.1, AIM00031.1, pdxJ, AIM00035.1, AIM00036.1, pdxY
Vitamin B6 metabolic process, and Protein of unknown function DUF983: pdxH, AIM00030.1, AIM00031.1, pdxJ, pdxY
